Cell cycle organisation > cytokinesis > preprophase microtubule organization > TON1-TRM-PP2A (TTP) preprophase band formation complex
Marchantia polymorpha, MapMan bin assignment (PLAZA 5.0)

Identifier: 13.4.1.2
Parent bin: Cell cycle organisation > cytokinesis > preprophase microtubule organization
Child terms with annotated genes: Cell cycle organisation > cytokinesis > preprophase microtubule organization > TON1-TRM-PP2A (TTP) preprophase band formation complex > component TON1 (1); Cell cycle organisation > cytokinesis > preprophase microtubule organization > TON1-TRM-PP2A (TTP) preprophase band formation complex > catalytic component PP2A-phosphatase (1); Cell cycle organisation > cytokinesis > preprophase microtubule organization > TON1-TRM-PP2A (TTP) preprophase band formation complex > scaffolding component PP2A-phosphatase (1); Cell cycle organisation > cytokinesis > preprophase microtubule organization > TON1-TRM-PP2A (TTP) preprophase band formation complex > PP2A-phosphatase regulatory component TON2/FASS (1)

Cell cycle organisation > cytokinesis > preprophase microtubule organization > TON1-TRM-PP2A (TTP) preprophase band formation complex > component TON1 (1):
Mapoly0066s0078

Cell cycle organisation > cytokinesis > preprophase microtubule organization > TON1-TRM-PP2A (TTP) preprophase band formation complex > catalytic component PP2A-phosphatase (1):
- Mapoly0056s0041

Cell cycle organisation > cytokinesis > preprophase microtubule organization > TON1-TRM-PP2A (TTP) preprophase band formation complex > scaffolding component PP2A-phosphatase (1):
Mapoly0107s0027

Cell cycle organisation > cytokinesis > preprophase microtubule organization > TON1-TRM-PP2A (TTP) preprophase band formation complex > PP2A-phosphatase regulatory component TON2/FASS (1):
Mapoly0035s0147
